A KEGG organism pathway
Organism: Magallana gigas (Pacific oyster) (Eukaryotes > Animals > other Protostomes > Mollusks)
The steps and any description are KEGG's general ones. This genome's genes are matched to them by orthology.

Reaction sequence 1:
1. alpha-D-Glucose => alpha-D-Glucose 6-phosphate. ATP + alpha-D-Glucose <=> ADP + alpha-D-Glucose 6-phosphate (R01786, EC 2.7.1.1). Catalysed by hexokinase: 105317783, 105346675, 105330845. Alternatively: alpha-D-Glucose + ADP <=> alpha-D-Glucose 6-phosphate + AMP (R09085, EC 2.7.1.147). Catalysed by ADP-dependent glucokinase: 105325828, 105345955.
2. alpha-D-Glucose 6-phosphate <=> D-Fructose 6-phosphate (R13199, EC 5.3.1.9). Catalysed by glucose-6-phosphate isomerase: 105332291.
3. D-Fructose 6-phosphate => D-Fructose 1,6-bisphosphate. ATP + D-Fructose 6-phosphate <=> ADP + D-Fructose 1,6-bisphosphate (R00756, EC 2.7.1.11). Catalysed by 6-phosphofructokinase 1: 105330927.
4. D-Fructose 1,6-bisphosphate <=> Glycerone phosphate + D-Glyceraldehyde 3-phosphate (R01068, EC 4.1.2.13). Catalysed by fructose-bisphosphate aldolase, class I: 105335896, 105338126.
5. Glycerone phosphate <=> D-Glyceraldehyde 3-phosphate. D-Glyceraldehyde 3-phosphate <=> Glycerone phosphate (R01015, EC 5.3.1.1). Catalysed by triosephosphate isomerase (TIM): 105347662.
6. D-Glyceraldehyde 3-phosphate <=> 3-Phospho-D-glyceroyl phosphate. D-Glyceraldehyde 3-phosphate + Orthophosphate + NAD+ <=> 3-Phospho-D-glyceroyl phosphate + NADH + H+ (R01061, EC 1.2.1.12). Catalysed by glyceraldehyde 3-phosphate dehydrogenase (phosphorylating): 105340512.
7. 3-Phospho-D-glyceroyl phosphate <=> 3-Phospho-D-glycerate. ATP + 3-Phospho-D-glycerate <=> ADP + 3-Phospho-D-glyceroyl phosphate (R01512, EC 2.7.2.3). Catalysed by phosphoglycerate kinase: 105322313.
8. 3-Phospho-D-glycerate <=> 2-Phospho-D-glycerate. 2-Phospho-D-glycerate <=> 3-Phospho-D-glycerate (R01518, EC 5.4.2.11). Catalysed by 2,3-bisphosphoglycerate-dependent phosphoglycerate mutase: 105347640.
9. 2-Phospho-D-glycerate <=> Phosphoenolpyruvate. 2-Phospho-D-glycerate <=> Phosphoenolpyruvate + H2O (R00658, EC 4.2.1.11). Catalysed by enolase 1/2/3: 105334471; enolase 4: 105323703.
10. Phosphoenolpyruvate => Pyruvate. ATP + Pyruvate <=> ADP + Phosphoenolpyruvate (R00200, EC 2.7.1.40). Catalysed by pyruvate kinase: 105330868, 105335442.

Reaction sequence 2:
1. Oxaloacetate => Phosphoenolpyruvate. GTP + Oxaloacetate <=> GDP + Phosphoenolpyruvate + CO2 (R00431, EC 4.1.1.32). Catalysed by phosphoenolpyruvate carboxykinase (GTP): Pepck (105326107), 105326051. Alternatively: ITP + Oxaloacetate <=> IDP + Phosphoenolpyruvate + CO2 (R00726, EC 4.1.1.32). Catalysed by phosphoenolpyruvate carboxykinase (GTP): Pepck, 105326051.
2. Phosphoenolpyruvate <=> 2-Phospho-D-glycerate. Reaction R00658 (105334471, 105323703), as in step 9 of reaction sequence 1.
3. 2-Phospho-D-glycerate <=> 3-Phospho-D-glycerate. Reaction R01518 (105347640), as in step 8 of reaction sequence 1.
4. 3-Phospho-D-glycerate <=> 3-Phospho-D-glyceroyl phosphate. Reaction R01512 (105322313), as in step 7 of reaction sequence 1.
5. 3-Phospho-D-glyceroyl phosphate <=> D-Glyceraldehyde 3-phosphate. Reaction R01061 (105340512), as in step 6 of reaction sequence 1.
6. D-Glyceraldehyde 3-phosphate <=> Glycerone phosphate. Reaction R01015 (105347662), as in step 5 of reaction sequence 1.
7. Glycerone phosphate + D-Glyceraldehyde 3-phosphate <=> D-Fructose 1,6-bisphosphate. Reaction R01068 (105335896, 105338126), as in step 4 of reaction sequence 1.
8. D-Fructose 1,6-bisphosphate => D-Fructose 6-phosphate. D-Fructose 1,6-bisphosphate + H2O <=> D-Fructose 6-phosphate + Orthophosphate (R00762, EC 3.1.3.11). Catalysed by fructose-1,6-bisphosphatase I: 105322747.

Reaction sequence 3:
1. Pyruvate + Thiamin diphosphate => 2-(alpha-Hydroxyethyl)thiamine diphosphate. Pyruvate + Thiamin diphosphate <=> 2-(alpha-Hydroxyethyl)thiamine diphosphate + CO2 (R00014, EC 1.2.4.1). Catalysed by pyruvate dehydrogenase E1 component subunit alpha: 105331349; pyruvate dehydrogenase E1 component subunit beta: 105338756.
2. 2-(alpha-Hydroxyethyl)thiamine diphosphate + Enzyme N6-(lipoyl)lysine <=> [Dihydrolipoyllysine-residue acetyltransferase] S-acetyldihydrolipoyllysine + Thiamin diphosphate (R03270, EC 1.2.4.1). Catalysed by pyruvate dehydrogenase E1 component subunit alpha: 105331349; pyruvate dehydrogenase E1 component subunit beta: 105338756.
3. [Dihydrolipoyllysine-residue acetyltransferase] S-acetyldihydrolipoyllysine <=> Acetyl-CoA + Enzyme N6-(dihydrolipoyl)lysine. Acetyl-CoA + Enzyme N6-(dihydrolipoyl)lysine <=> CoA + [Dihydrolipoyllysine-residue acetyltransferase] S-acetyldihydrolipoyllysine (R02569, EC 2.3.1.12). Catalysed by pyruvate dehydrogenase E2 component (dihydrolipoyllysine-residue acetyltransferase): 105317497.
Alternative to steps 1-3: Pyruvate => Acetyl-CoA. Pyruvate + CoA + NAD+ <=> Acetyl-CoA + CO2 + NADH + H+ (R00209, EC 1.2.1.104). Catalysed by pyruvate dehydrogenase E1 component subunit alpha: 105331349; pyruvate dehydrogenase E1 component subunit beta: 105338756; dihydrolipoyl dehydrogenase: 105339502; pyruvate dehydrogenase E2 component (dihydrolipoyllysine-residue acetyltransferase): 105317497.
4. Enzyme N6-(dihydrolipoyl)lysine <=> Enzyme N6-(lipoyl)lysine. Enzyme N6-(dihydrolipoyl)lysine + NAD+ <=> Enzyme N6-(lipoyl)lysine + NADH + H+ (R07618, EC 1.8.1.4). Catalysed by dihydrolipoyl dehydrogenase: 105339502.

Further reactions:
alpha-D-Glucose <=> beta-D-Glucose (R01602, EC 5.1.3.3). Catalysed by aldose 1-epimerase: 105318439, 105339245, 105339247, 105343230, 105340365, 105323106, 105344593.
beta-D-Glucose => beta-D-Glucose 6-phosphate. ATP + beta-D-Glucose <=> ADP + beta-D-Glucose 6-phosphate (R01600, EC 2.7.1.1). Catalysed by hexokinase: 105317783, 105346675, 105330845.
beta-D-Glucose <=> beta-D-Glucose 6-phosphate. beta-D-Glucose + ADP <=> beta-D-Glucose 6-phosphate + AMP (R09086, EC 2.7.1.147). Catalysed by ADP-dependent glucokinase: 105325828, 105345955.
alpha-D-Glucose 6-phosphate => alpha-D-Glucose. alpha-D-Glucose 6-phosphate + H2O <=> alpha-D-Glucose + Orthophosphate (R01788, EC 3.1.3.9). Catalysed by glucose-6-phosphatase: 117680615, 105320252.
alpha-D-Glucose 6-phosphate <=> beta-D-Glucose 6-phosphate (R02739, EC 5.1.3.15, 5.3.1.9). Catalysed by glucose-6-phosphate 1-epimerase: 105336761; glucose-6-phosphate isomerase: 105332291.
alpha-D-Glucose 6-phosphate <=> beta-D-Fructose 6-phosphate (R02740, EC 5.3.1.9). Catalysed by glucose-6-phosphate isomerase: 105332291.
2,3-Bisphospho-D-glycerate => 2-Phospho-D-glycerate. 2,3-Bisphospho-D-glycerate + H2O <=> 2-Phospho-D-glycerate + Orthophosphate (R09532, EC 3.1.3.80). Catalysed by multiple inositol-polyphosphate phosphatase / 2,3-bisphosphoglycerate 3-phosphatase: 105336484.
Acetate => Acetyl-CoA. ATP + Acetate + CoA <=> AMP + Diphosphate + Acetyl-CoA (R00235, EC 6.2.1.1). Catalysed by acetyl-CoA synthetase: 105318496, 105319828.
Acetaldehyde <=> Acetate. Acetaldehyde + NAD+ + H2O <=> Acetate + NADH + H+ (R00710, EC 1.2.1.3). Catalysed by aldehyde dehydrogenase (NAD+): 105334225, 105344389; aldehyde dehydrogenase family 9 member A1: 105326193; aldehyde dehydrogenase family 7 member A1: 105327683.
Acetaldehyde <=> Acetate. Acetaldehyde + NADP+ + H2O <=> Acetate + NADPH + H+ (R00711, EC 1.2.1.5). Catalysed by aldehyde dehydrogenase (NAD(P)+): 105330234.
Ethanol <=> Acetaldehyde. Ethanol + NAD+ <=> Acetaldehyde + NADH + H+ (R00754, EC 1.1.1.1). Catalysed by S-(hydroxymethyl)glutathione dehydrogenase / alcohol dehydrogenase: 105336470.
D-Glucose 1-phosphate <=> alpha-D-Glucose 6-phosphate (R00959, EC 5.4.2.2). Catalysed by phosphoglucomutase: 105348082, 117684867; phosphoglucomutase / phosphopentomutase: 105325277.

Compounds on the reference map, across all species:
Pyruvate; Acetyl-CoA; D-Glucose; Acetate; Oxaloacetate; Thiamin diphosphate; Phosphoenolpyruvate; Acetaldehyde; D-Fructose 6-phosphate; D-Glucose 1-phosphate; Glycerone phosphate; D-Glyceraldehyde 3-phosphate; (S)-Lactate; 3-Phospho-D-glycerate; beta-D-Glucose; 3-Phospho-D-glyceroyl phosphate; alpha-D-Glucose; D-Fructose 1,6-bisphosphate; Ethanol; 2-Phospho-D-glycerate; alpha-D-Glucose 6-phosphate; 2,3-Bisphospho-D-glycerate; beta-D-Glucose 6-phosphate; Salicin; 2-(alpha-Hydroxyethyl)thiamine diphosphate; Arbutin; Arbutin 6-phosphate; Salicin 6-phosphate; Enzyme N6-(lipoyl)lysine; Enzyme N6-(dihydrolipoyl)lysine; [Dihydrolipoyllysine-residue acetyltransferase] S-acetyldihydrolipoyllysine

Name of this pathway: Glycolysis / Gluconeogenesis - Magallana gigas (Pacific oyster)
KEGG pathway crg00010
Class: Metabolism > Carbohydrate metabolism

Glycolysis is the process of converting glucose into pyruvate and generating small amounts of ATP (energy) and NADH (reducing power). It is a central pathway that produces important precursor metabolites: six-carbon compounds of glucose-6P and fructose-6P and three-carbon compounds of glycerone-P, glyceraldehyde-3P, glycerate-3P, phosphoenolpyruvate, and pyruvate. Acetyl-CoA, another important precursor metabolite, is produced by oxidative decarboxylation of pyruvate. When the enzyme genes of this pathway are examined in completely sequenced genomes, the reaction steps of three-carbon compounds from glycerone-P to pyruvate form a conserved core module, which is found in almost all organisms and which sometimes contains operon structures in bacterial genomes. Gluconeogenesis is a synthesis pathway of glucose from noncarbohydrate precursors. It is essentially a reversal of glycolysis with minor variations of alternative paths.

Modules complete in this genome:
Glycolysis, core module involving three-carbon compounds (M00002)
Gluconeogenesis, oxaloacetate => fructose-6P (M00003)
Glycolysis (Embden-Meyerhof pathway), glucose => pyruvate (M00001)
Pyruvate oxidation, pyruvate => acetyl-CoA (M00307)

Related pathways:
Citrate cycle (TCA cycle); Pentose phosphate pathway; Starch and sucrose metabolism; Pyruvate metabolism; Propanoate metabolism
